Cell Envelope Biosynthesis in Peanut witches broom phytoplasma NTU2011
Subsystem of EMBL GEMs Peanut witches broom phytoplasma NTU2011, a genome-scale metabolic model of Peanut witches broom phytoplasma NTU2011. It holds 15 reactions.
The model file names no subsystems; reactions are grouped by the subsystem or pathway that their identifiers have in BiGG, VMH, KEGG or MetaCyc, so a group may be only a fragment of its pathway.

1. 3-hydroxyacyl-[acyl-carrier-protein] dehydratase (n-C12:0), EC 4.2.1.59
   (R)-3-Hydroxydodecanoyl-[acyl-carrier protein] -> H2O + Trans-Dodec-2-enoyl-[acyl-carrier protein]  (cytosol)

2. Enoyl-[acyl-carrier-protein] reductase (NADH) (n-C12:0), EC 2.3.1.-
   H+ + NADH + Trans-Dodec-2-enoyl-[acyl-carrier protein] -> Dodecanoyl-ACP (n-C12:0ACP) + NAD+  (cytosol)

3. Acyl-[acyl-carrier-protein] synthetase (n-C14:0), EC 6.2.1.20
   Acyl carrier protein + ATP + Tetradecanoate (n-C14:0) -> AMP + Myristoyl-ACP (n-C14:0ACP) + Diphosphate  (cytosol)

4. Acyl-[acyl-carrier-protein] synthetase  (n-C16:0), EC 6.2.1.20
   Acyl carrier protein + ATP + Hexadecanoate (n-C16:0) -> AMP + Palmitoyl-ACP (n-C16:0ACP) + Diphosphate  (cytosol)

5. Acyl-[acyl-carrier-protein] synthetase  (n-C18:1)
   Acyl carrier protein + ATP + Octadecenoate (n-C18:1) -> AMP + Cis-octadec-11-enoyl-[acyl-carrier protein] (n-C18:1) + Diphosphate  (cytosol)

6. Acyl-[acyl-carrier-protein] synthetase  (n-C18:0), EC 6.2.1.20
   Acyl carrier protein + ATP + Octadecanoate (n-C18:0) -> AMP + Octadecanoyl-ACP (n-C18:0ACP) + Diphosphate  (cytosol)

7. Acyl-[acyl-carrier-protein] synthetase  (n-C12:0), EC 6.2.1.
   Acyl carrier protein + ATP + Dodecanoate (n-C12:0) -> AMP + Dodecanoyl-ACP (n-C12:0ACP) + Diphosphate  (cytosol)

8. Fatty-acid-CoA ligase (dodecanoate transport via vectoral Co-A coupling)
   ATP [cytosol] + CoA [cytosol] + Dodecanoate (n-C12:0) [periplasm] + H+ [periplasm] -> AMP [cytosol] + Dodecanoyl-CoA (n-C12:0CoA) [cytosol] + H+ [cytosol] + Diphosphate [cytosol]

9. Fatty-acid-CoA ligase (tetradecenoate transport via vectoral Co-A coupling)
   ATP [cytosol] + CoA [cytosol] + H+ [periplasm] + Tetradecenoate (n-C14:1) [periplasm] -> AMP [cytosol] + H+ [cytosol] + Diphosphate [cytosol] + Tetradecenoyl-CoA (n-C14:1CoA) [cytosol]

10. Fatty-acid-CoA thioesterase (tetradecenoate)
   H2O + Tetradecenoyl-CoA (n-C14:1CoA) -> CoA + H+ + Tetradecenoate (n-C14:1)  (cytosol)

11. Acyl-[acyl-carrier-protein] synthetase  (n-C14:1), EC 6.2.1.20
   Acyl carrier protein + ATP + Tetradecenoate (n-C14:1) -> AMP + Diphosphate + Cis-tetradec-7-enoyl-[acyl-carrier protein] (n-C14:1)  (cytosol)

12. Fatty-acid-CoA ligase (hexadecenoate transport via vectoral Co-A coupling)
   ATP [cytosol] + CoA [cytosol] + H+ [periplasm] + Hexadecenoate (n-C16:1) [periplasm] -> AMP [cytosol] + H+ [cytosol] + Hexadecenoyl-CoA (n-C16:1CoA) [cytosol] + Diphosphate [cytosol]

13. Fatty-acid-CoA thioesterase (hexadecenoate)
   H2O + Hexadecenoyl-CoA (n-C16:1CoA) -> CoA + H+ + Hexadecenoate (n-C16:1)  (cytosol)

14. Acyl-[acyl-carrier-protein] synthetase  (n-C16:1)
   Acyl carrier protein + ATP + Hexadecenoate (n-C16:1) -> AMP + Cis-hexadec-9-enoyl-[acyl-carrier protein] (n-C16:1) + Diphosphate  (cytosol)

15. PBP substrate translocator
   Undecaprenyl-diphospho-N-acetylmuramoyl-(N-acetylglucosamine)-L-ala-D-glu-meso-2,6-diaminopimeloyl-D-ala-D-ala [cytosol] <-> Undecaprenyl-diphospho-N-acetylmuramoyl-(N-acetylglucosamine)-L-ala-D-glu-meso-2,6-diaminopimeloyl-D-ala-D-ala [extracellular space]